Pathway: Glutathione metabolism - Acaryochloris marina
KEGG pathway amr00480
Organism: Acaryochloris marina (Prokaryotes > Bacteria > Cyanobacteriota > Acaryochloris)
Projected from a reference pathway through KEGG orthologs, so not all of it need apply to this organism.
Class: Metabolism > Metabolism of other amino acids

## Reactions
- gamma-L-Glutamyl-L-cysteine => Glutathione. ATP + gamma-L-Glutamyl-L-cysteine + Glycine <=> ADP + Orthophosphate + Glutathione (R00497, EC 6.3.2.3). Catalysed by glutathione synthase: gshB (AM1_5576), AM1_6346.
- gamma-L-Glutamyl-L-cysteine => L-Cysteine + 5-Oxoproline. gamma-L-Glutamyl-L-cysteine <=> 5-Oxoproline + L-Cysteine (R02743, EC 4.3.2.9). Catalysed by gamma-glutamylcyclotransferase: AM1_4771.
- 5-Oxoproline => L-Glutamate. ATP + 5-Oxoproline + 2 H2O <=> ADP + Orthophosphate + L-Glutamate (R00251, EC 3.5.2.9). Catalysed by 5-oxoprolinase (ATP-hydrolysing): AM1_3837.
- NADPH + Glutathione disulfide => NADP+ + Glutathione. 2 Glutathione + NADP+ <=> Glutathione disulfide + NADPH + H+ (R00115, EC 1.8.1.7). Catalysed by glutathione reductase (NADPH): gor (AM1_3681).
- Glutathione => Cys-Gly + L-Glutamate. Glutathione + H2O <=> Cys-Gly + L-Glutamate (R00494, EC 3.4.19.13). Catalysed by gamma-glutamyltranspeptidase / glutathione hydrolase: ggt (AM1_6055).
- Cys-Gly => Glycine + L-Cysteine. Cys-Gly + H2O <=> L-Cysteine + Glycine (R00899, EC 3.4.11.1, 3.4.11.2). Catalysed by leucyl aminopeptidase: AM1_2989; aminopeptidase N: AM1_3796.
- Glutathione + L-Amino acid => (5-L-Glutamyl)-L-amino acid + Cys-Gly. Glutathione + L-Amino acid <=> Cys-Gly + (5-L-Glutamyl)-L-amino acid (R01262, EC 2.3.2.2). Catalysed by gamma-glutamyltranspeptidase / glutathione hydrolase: ggt.
- (5-L-Glutamyl)-L-amino acid <=> 5-Oxoproline + L-Amino acid (R03749, EC 4.3.2.9). Catalysed by gamma-glutamylcyclotransferase: AM1_4771.
- RX + Glutathione => R-S-Glutathione. RX + Glutathione <=> Halide + R-S-Glutathione (R03522, EC 2.5.1.18). Catalysed by glutathione S-transferase: AM1_5345, AM1_5488, AM1_0765, AM1_0859, AM1_0948, AM1_B0133, AM1_A0001, AM1_4752, AM1_4050, AM1_1074.
- R-S-Glutathione => R-S-Cysteinylglycine + L-Glutamate. R-S-Glutathione + H2O <=> R-S-Cysteinylglycine + L-Glutamate (R03916, EC 2.3.2.2). Catalysed by gamma-glutamyltranspeptidase / glutathione hydrolase: ggt.
- R-S-Cysteinylglycine => S-Substituted L-cysteine + Glycine. R-S-Cysteinylglycine + H2O <=> S-Substituted L-cysteine + Glycine (R04951, EC 3.4.11.1, 3.4.11.2). Catalysed by leucyl aminopeptidase: AM1_2989; aminopeptidase N: AM1_3796.
- NADP+ => NADPH. Isocitrate + NADP+ <=> 2-Oxoglutarate + CO2 + NADPH + H+ (R00267, EC 1.1.1.42). Catalysed by isocitrate dehydrogenase: icd (AM1_5754).
- NADP+ => NADPH. 6-Phospho-D-gluconate + NADP+ <=> D-Ribulose 5-phosphate + CO2 + NADPH + H+ (R01528, EC 1.1.1.44). Catalysed by 6-phosphogluconate dehydrogenase: gnd (AM1_2091), gnd (AM1_6319).
- NADP+ => NADPH. beta-D-Glucose 6-phosphate + NADP+ <=> D-Glucono-1,5-lactone 6-phosphate + NADPH + H+ (R02736, EC 1.1.1.363, 1.1.1.49). Catalysed by glucose-6-phosphate 1-dehydrogenase: zwf (AM1_6320), zwf (AM1_2877).
- Putrescine => Spermidine. S-Adenosylmethioninamine + Putrescine <=> 5'-Methylthioadenosine + Spermidine (R01920, EC 2.5.1.16). Catalysed by spermidine synthase: speE (AM1_1731), speE (AM1_3527).
- Cadaverine => Aminopropylcadaverine. S-Adenosylmethioninamine + Cadaverine <=> 5'-Methylthioadenosine + Aminopropylcadaverine (R08359, EC 2.5.1.16). Catalysed by spermidine synthase: speE.
